Pantothenate and CoA biosynthesis in unclassified Clostridium (metagenomic species pangenome msp_1479)
Subsystem of Gut microbiome atlas model msp_1479, a genome-scale metabolic model of unclassified Clostridium (metagenomic species pangenome msp_1479). It holds 12 reactions.
The model file names no subsystems; reactions are grouped by the subsystem or pathway that their identifiers have in BiGG, VMH, KEGG or MetaCyc, so a group may be only a fragment of its pathway.

1. 2-Acetolactate pyruvate-lyase (carboxylating), EC 2.2.1.6, 4.1.3.18
   2 Pyruvate + H+ -> CO2 + ALCTT  (cytosol)

2. 2,3-Dihydroxy-3-methylbutanoate:NADP+ oxidoreductase (isomerizing), EC 1.1.1.86
   NADPH + H+ + ALCTT -> NADP + 2,3-Dihydroxy-isovalerate  (cytosol)

3. 2,3-Dihydroxy-3-methylbutanoate hydro-lyase, EC 4.2.1.9
   2,3-Dihydroxy-isovalerate -> H2O + 3-Methyl-2-oxobutanoate  (cytosol)

4. 5,10-Methylenetetrahydrofolate:3-methyl-2-oxobutanoate, EC 2.1.2.11
   H2O + 3-Methyl-2-oxobutanoate + 5-10-Methylenetetrahydrofolate <-> Tetrahydrofolate + 2-Dehydropantoate  (cytosol)

5. ATP:pantothenate 4'-phosphotransferase, EC 2.7.1.33, 2.7.1.34
   ATP + Pantetheine -> ADP + Phosphopantetheine  (cytosol)

6. ATP:pantetheine-4'-phosphate adenylyltransferase, EC 2.7.7.3
   ATP + Phosphopantetheine <-> PPi + Dephospho-CoA  (cytosol)

7. ATP:dephospho-CoA 3'-phosphotransferase, EC 2.7.1.24
   ATP + Dephospho-CoA -> ADP + CoA  (cytosol)

8. Dephospho-CoA nucleotidohydrolase, EC 3.6.1.9
   H2O + Dephospho-CoA -> AMP + Phosphopantetheine  (cytosol)

9. ATP:pantothenate 4'-phosphotransferase, EC 2.7.1.33
   ATP + N-Pantothenoylcysteine <-> ADP + (R)-4'-Phosphopantothenoyl-L-cysteine  (cytosol)

10. N-[(R)-4'-Phosphopantothenoyl]-L-cysteine carboxy-lyase, EC 4.1.1.36
   H+ + (R)-4'-Phosphopantothenoyl-L-cysteine -> CO2 + Phosphopantetheine  (cytosol)

11. CoA:apo-[acyl-carrier-protein] pantetheinephosphotransferase, EC 2.7.8.7
   CoA + apo-ACP -> Adenosine 3-5-bisphosphate + ACP  (cytosol)

12. ATP:pantothenate 4'-phosphotransferase, EC 2.7.1.33
   ATP + PAN -> ADP + 4-phosphopantothenate  (cytosol)